Pinobanksin biosynthesis

Organism: Pinus taeda
Source: Plant Reactome R-PTA-1119513; GO: flavonoid biosynthetic process (GO:0009813)

Inferred computationally, by protein orthology, from the curated rice pathway; names of forms and residue numbers follow that pathway's proteins.

Part of: Secondary metabolism

Steps in order:

Step 1: malonyl-CoA+(E)-cinnamoyl-CoA->pinocembrin chalcone+coenzyme A+CO2
Equation: 3 Mal-CoA + (E)-cinnamoyl-CoA → pinocembrin chalcone + 3 CO2 + 4 CoA-SH
Location: cytosol
Enzyme or catalyst: Homologues of chalcone synthase (LOC_OS07G11440.1), acyltransferase activity (EC 2.3)
Where:
  Mal-CoA = malonyl-CoA(5-)
  CoA-SH = coenzyme A(4-)
  Homologues of chalcone synthase (LOC_OS07G11440.1) = any of PITA_000087392-RA, PITA_000095029-RA
Leads to: step 2

Step 2: pinocembrin chalcone->(2S)-pinocembrin
Equation: pinocembrin chalcone → (2S)-pinocembrin
Location: cytosol
Enzyme or catalyst: Homologues of chalcone isomerase 3 (LOC_OS02G21520.1), chalcone isomerase activity (EC 5.5.1.6)
Where:
  Homologues of chalcone isomerase 3 (LOC_OS02G21520.1) = any of PITA_000086915-RA, PITA_000089666-RA, PITA_000070288-RA, PITA_000016700-RA, PITA_000019110-RA

Participating genes (7): PITA_000016700-RA, PITA_000019110-RA, PITA_000070288-RA, PITA_000086915-RA, PITA_000087392-RA, PITA_000089666-RA, PITA_000095029-RA